Beta-alanine biosynthesis III

Organism: Aegilops tauschii
Source: Plant Reactome R-ATA-1119297; GO: beta-alanine biosynthetic process (GO:0019483)

Inferred computationally, by protein orthology, from the curated rice pathway; names of forms and residue numbers follow that pathway's proteins.

Part of: Amino acid biosynthesis

Steps, following the curated links (steps without a link are placed after those that make their inputs):

Step 1: Conversion of uracil to dihydrouracil
Reaction: NADPH + Ura => 5,6-Dihydrouracil + NADP+
Compartment: plastid stroma
Catalysed by: AET6Gv20745500, dihydropyrimidine dehydrogenase (NADP+) activity (EC 1.3.1.2)
Where:
  Ura = uracil

Step 2: Conversion of dihydrouracil to ureidopropionate
Reaction: H2O + 5,6-Dihydrouracil => UPROP
Compartment: cytosol
Catalysed by: Homologues of dihydropyrimidinase, dihydropyrimidinase activity (EC 3.5.2.2)
Where:
  UPROP = N-carbamoyl-beta-alaninate
  Homologues of dihydropyrimidinase = any of AET3Gv20367400, LOC109765984
Leads to: step 3

Step 3: Formation of Beta-alanine from ureidopropionate
Reaction: H2O + UPROP => NH3 + CO2 + b-Ala
Compartment: cytosol
Catalysed by: Homologues of Beta-ureidopropionase, beta-ureidopropionase activity (EC 3.5.1.6)
Where:
  b-Ala = beta-alanine zwitterion
  Homologues of Beta-ureidopropionase = any of LOC109765272, AET2Gv20521600
Leads on, in another pathway, to: Beta-alanine betaine biosynthesis

Participating genes (5): AET2Gv20521600, AET3Gv20367400, AET6Gv20745500, LOC109765272, LOC109765984